Organism: Lichenicola cladoniae PAMC 26569, genome GCF_013201075.1 (Alphaproteobacteria); 2 of 3 orthologous groups of one pathway present.

- SrkA, Homoserine kinase (COG2334; EC 2.7.1.39): HN018_RS20025 (WP_171833700.1, 323 aa)
- ThrC, Threonine synthase (COG0498; EC 4.2.3.1): HN018_RS06380 (WP_171834995.1, 466 aa)
Not found in this genome: ThrB (COG0083)

Pathway or system: Threonine biosynthesis.
